Naphthalene degradation - Streptomyces hundungensis
KEGG pathway shun00626
Organism: Streptomyces hundungensis (Prokaryotes > Bacteria > Actinomycetota > Streptomyces)
The steps and any description are KEGG's general ones. This genome's genes are matched to them by orthology.
Class: Metabolism > Xenobiotics biodegradation and metabolism

[Reactions]
* 1-Hydroxymethylnaphthalene => 1-Naphthaldehyde. 1-Hydroxymethylnaphthalene + NAD+ <=> 1-Naphthaldehyde + NADH + H+ (R06917, EC 1.1.1.1). Catalysed by S-(hydroxymethyl)glutathione dehydrogenase / alcohol dehydrogenase: DWB77_05404, DWB77_06018; alcohol dehydrogenase, propanol-preferring: adhT (DWB77_06907).
* (2-Naphthyl)methanol => 2-Naphthaldehyde. (2-Naphthyl)methanol + NAD+ <=> 2-Naphthaldehyde + NADH + H+ (R06927, EC 1.1.1.1). Catalysed by S-(hydroxymethyl)glutathione dehydrogenase / alcohol dehydrogenase: DWB77_05404, DWB77_06018; alcohol dehydrogenase, propanol-preferring: adhT.
